# Hippo signaling pathway - multiple species - Leptinotarsa decemlineata (Colorado potato beetle)
KEGG pathway ldc04392
Organism: Leptinotarsa decemlineata (Colorado potato beetle) (Eukaryotes > Animals > Insects > Coleoptera)
The steps and any description are KEGG's general ones. This genome's genes are matched to them by orthology.
Class: Environmental Information Processing > Signal transduction

Hippo signaling pathways control diverse aspects of cell proliferation, survival, and morphogenesis in eukaryotes. The core organization of these networks is conserved over a billion years of evolution, with related forms described in animals and fungi. In Drosophila and mammals, Hippo/MST co-operate with Mats/Mob1 and Salvador/WW45 to activate Warts/LATS, which negatively regulates Yorkie/YAP. Yorkie/YAP interact with Scalloped/TEAD to promote gene transcriptions and control organ size through the balance between cell proliferation and apoptosis. In C. elegans, WTS-1 YAP-1 EGL-44 axis is conserved and regulates thermotolerance and healthy lifespan. In S. cerevisiae, the LATS-related Dbf2 or Dbf20 kinase in complex with Mob1 controls mitotic exit and cytokinesis, and the Hippo/MST family of kinases, STE-20, modulates Tec1, the putative yeast TEAD ortholog.

[Interactions and regulation (reference wiring, genes placed by orthology)]
* ds indirectly activates the complex of kibra + Mer.
* ft indirectly activates the complex of kibra + Mer.
* dco indirectly activates the complex of kibra + Mer.
* kibra indirectly activates the complex of sav + 111503645 [STK3].
* Rassf inhibits 111503645 [STK3].
* 111503645 [STK3] activates 111513783 [LATS1_2] and mats by phosphorylation.
* 111513783 [LATS1_2] inhibits yki/111515469 [YAP1] by phosphorylation.
* jub inhibits sav and 111513783 [LATS1_2].
* yki/111515469 [YAP1] binds scalloped.
* ds indirectly activates the complex of kibra + Mer + ex.
* ft indirectly activates the complex of kibra + Mer + ex.
* dco indirectly activates the complex of kibra + Mer + ex.
* kibra indirectly activates the complex of sav + 111503645 [STK3].
* 111513783 [LATS1_2] inhibits yki/111515469 [YAP1].
* Pak3 indirectly activates scalloped.

[Genes]
* ds (111503330): protein dachsous [K16507]
* ft (111503227): cadherin-related tumor suppressor-like [K16669]
* dco (111507171): casein kinase I [K08960; EC 2.7.11.1]
* Mer (111504924): merlin [K16684]
* kibra (111503788): protein kibra isoform X1 [K16685]
* 111503645: serine/threonine-protein kinase hippo-like [K04412]
* sav (111518216): protein salvador homolog 1 [K16686]
* 111513783: serine/threonine-protein kinase Warts [K08791; EC 2.7.11.1]
* mats (111510678): MOB kinase activator-like 1 [K06685]
* jub (111503913): LIM domain-containing protein jub [K16682]
* 111515469: transcriptional coactivator YAP1-A-like [K16687]
* yki (111516517): transcriptional coactivator YAP1-A-like [K16687]
* scalloped (111517199): transcriptional enhancer factor TEF-1 [K09448]
* ex (111513115): protein expanded [K16683]
* Rassf (111507694): ras association domain-containing protein 4 [K09851]
* Pak3 (111505372): serine/threonine-protein kinase PAK 1 isoform X1 [K04409; EC 2.7.11.1]
